L-leucine biosynthesis in Bartonella melophagi K-2C

Class: Amino-acid biosynthesis. Proteins placed by automatic annotation (unreviewed entries).

Sub-pathway: L-leucine from 3-methyl-2-oxobutanoate
Step 4 of 4: branched-chain-amino-acid transaminase (EC 2.6.1.42). Genes: ME3_00668 (J0QVU8)
  L-valine + 2-oxoglutarate = 3-methyl-2-oxobutanoate + L-glutamate [RHEA:24813]
  L-isoleucine + 2-oxoglutarate = (S)-3-methyl-2-oxopentanoate + L-glutamate [RHEA:24801]
  L-leucine + 2-oxoglutarate = 4-methyl-2-oxopentanoate + L-glutamate [RHEA:18321]
